Pathway: Fanconi anemia pathway - Manis javanica (Malayan pangolin)
KEGG pathway mjv03460
Organism: Manis javanica (Malayan pangolin) (Eukaryotes > Animals > Mammals > Pholidota)
The steps and any description are KEGG's general ones. This genome's genes are matched to them by orthology.
Class: Genetic Information Processing > Replication and repair

Interactions and regulation (reference wiring, genes placed by orthology)
  Key: -> activation, -| inhibition, => induced expression, =| repressed expression, --- binding, -+- dissociation, ..> indirect effect, -/- lost interaction, ... state change.
  The complex of ATRIP + ATR phosphorylates FANCM, FANCA, FANCG and FANCI
  FANCM --- FAAP24; CENPS
  FAAP24 --- TELO2
  TELO2 -> ATR
  ATR phosphorylates BRCA1
  the complex of USP1 + WDR48 -| FANCL
  The complex of FANCM + FANCG + FANCL + FANCA + FANCB + UBE2T + CENPS + FANCC + FAAP24 + HES1 + FANCE + FANCF ubiquitinates FANCI and FANCD2
  FANCD2 -> BRCA2; FAN1
  BRCA2 -> RAD51
  FAN1 -> the complex of MLH1 + PMS2
  the complex of BLM + RMI1 + RMI2 + TOP3B/TOP3A --- FANCM; RPA1/RPA2/RPA3
  BRIP1 --- the complex of PALB2 + BRCA2
  BRIP1 -> the complex of MLH1 + PMS2

Genes
  REV3L (108396083): DNA polymerase zeta catalytic subunit [K02350; EC 2.7.7.7]
  TOP3B (108388118): DNA topoisomerase 3-beta-1 [K03165; EC 5.6.2.1]
  TOP3A (108401091): DNA topoisomerase 3-alpha isoform X1 [K03165; EC 5.6.2.1]
  POLH (108407126): DNA polymerase eta isoform X1 [K03509; EC 2.7.7.7]
  POLI (108390051): DNA polymerase iota isoform X1 [K03510; EC 2.7.7.7]
  POLK (108408163): DNA polymerase kappa isoform X1 [K03511; EC 2.7.7.7]
  REV1 (108395125): DNA repair protein REV1 isoform X1 [K03515; EC 2.7.7.-]
  RAD51 (108384306): DNA repair protein RAD51 homolog 1 [K04482]
  HES1 (108399743): transcription factor HES-1 [K06054]
  ATR (108397427): serine/threonine-protein kinase ATR isoform X1 [K06640; EC 2.7.11.1]
  RPA1 (108391811): replication protein A 70 kDa DNA-binding subunit isoform X1 [K07466]
  MLH1 (108405876): DNA mismatch repair protein Mlh1 isoform X1 [K08734]
  BRCA2 (108406123): breast cancer type 2 susceptibility protein [K08775]
  MUS81 (108385081): crossover junction endonuclease MUS81 isoform X1 [K08991; EC 3.1.22.-]
  SLX4 (108386945): structure-specific endonuclease subunit SLX4 isoform X2 [K10484]
  BRCA1 (108394617): LOW QUALITY PROTEIN: breast cancer type 1 susceptibility protein [K10605; EC 2.3.2.27]
  FANCL (108396881): E3 ubiquitin-protein ligase FANCL isoform X3 [K10606; EC 2.3.2.27]
  RPA2 (108389751): replication protein A 32 kDa subunit isoform X1 [K10739]
  RPA3 (108406055): replication protein A 14 kDa subunit [K10740]
  ERCC4 (108403621): DNA repair endonuclease XPF isoform X1 [K10848; EC 3.1.-.-]
  ERCC1 (108391023): DNA excision repair protein ERCC-1 isoform X5 [K10849]
  PMS2 (108404636): mismatch repair endonuclease PMS2 isoform X1 [K10858]
  EME1 (108384404): crossover junction endonuclease EME1 isoform X1 [K10882; EC 3.1.22.-]
  118966911: crossover junction endonuclease EME1-like [K10882; EC 3.1.22.-]
  FANCA (108398323): Fanconi anemia group A protein isoform X1 [K10888]
  FANCB (108387200): Fanconi anemia group B protein isoform X1 [K10889]
  FANCC (108402188): fanconi anemia group C protein [K10890]
  FANCD2 (108408143): Fanconi anemia group D2 protein [K10891]
  FANCE (108402282): Fanconi anemia group E protein isoform X1 [K10892]
  FANCF (108386771): Fanconi anemia group F protein [K10893]
  FANCG (108404408): Fanconi anemia group G protein isoform X1 [K10894]
  FANCG (118970813): Fanconi anemia group G protein isoform X1 [K10894]
  FANCI (108398180): Fanconi anemia group I protein isoform X1 [K10895]
  FANCM (108396570): Fanconi anemia group M protein isoform X1 [K10896]
  PALB2 (108383429): partner and localizer of BRCA2 isoform X1 [K10897]
  FAAP24 (108384626): Fanconi anemia core complex-associated protein 24 isoform X1 [K10898]
  BLM (108385792): Bloom syndrome protein isoform X1 [K10901; EC 5.6.2.4]
  ATRIP (108402649): ATR-interacting protein isoform X1 [K10905]
  RMI1 (108407942): recQ-mediated genome instability protein 1 [K10990]
  TELO2 (108384434): telomere length regulation protein TEL2 homolog isoform X1 [K11137]
  CENPS (108400729): centromere protein S [K11511]
  USP1 (108408077): ubiquitin carboxyl-terminal hydrolase 1 [K11832; EC 3.4.19.12]
  UBE2T (108405421): ubiquitin-conjugating enzyme E2 T [K13960; EC 2.3.2.23]
  SLX1A (108407624): structure-specific endonuclease subunit SLX1 isoform X1 [K15078; EC 3.6.1.-]
  WDR48 (108406916): WD repeat-containing protein 48 isoform X1 [K15361]
  BRIP1 (108387959): Fanconi anemia group J protein [K15362; EC 5.6.2.3]
  FAN1 (108396844): fanconi-associated nuclease 1 isoform X1 [K15363; EC 3.1.21.-, 3.1.4.1]
  RMI2 (108405555): recQ-mediated genome instability protein 2 [K15365]
  POLN (108384600): HAUS augmin-like complex subunit 3 isoform X2 [K16618; EC 2.7.7.7]
